Abscisate biosynthesis in Arabis nemorensis

Class: Plant hormone biosynthesis. Proteins placed by automatic annotation (unreviewed entries).

Member: zeaxanthin epoxidase (EC 1.14.15.21). Genes: ANE_LOCUS28691 (A0A565CXC3)
  all-trans-zeaxanthin + 4 reduced [2Fe-2S]-[ferredoxin] + 2 O2 + 4 H(+) = all-trans-violaxanthin + 4 oxidized [2Fe-2S]-[ferredoxin] + 2 H2O [RHEA:32443]
